L-isoleucine biosynthesis in Aspergillus arachidicola

Class: Amino-acid biosynthesis. Proteins placed by automatic annotation (unreviewed entries).

Sub-pathway: 2-oxobutanoate from L-threonine
Step 1 of 1: threonine ammonia-lyase (EC 4.3.1.19). Genes: AARAC_005404 (A0A2G7GAV6)
  L-threonine = 2-oxobutanoate + NH4(+) [RHEA:22108]

Sub-pathway: L-isoleucine from 2-oxobutanoate
Step 1 of 4: acetolactate synthase (EC 2.2.1.6). Genes: AARAC_002740 (A0A2G7EMM4)
  2 pyruvate + H(+) = (2S)-2-acetolactate + CO2 [RHEA:25249]
Step 2 of 4: ketol-acid reductoisomerase (NADP(+)) (EC 1.1.1.86); ketol-acid reductoisomerase [NAD(P)(+)] (EC 1.1.1.383). Genes: AARAC_008650 (A0A2G7FTQ4)
  (2R)-2,3-dihydroxy-3-methylbutanoate + NADP(+) = (2S)-2-acetolactate + NADPH + H(+) [RHEA:22068]
  (2R,3R)-2,3-dihydroxy-3-methylpentanoate + NADP(+) = (S)-2-ethyl-2-hydroxy-3-oxobutanoate + NADPH + H(+) [RHEA:13493]
Step 3 of 4: dihydroxy-acid dehydratase (EC 4.2.1.9). Genes: AARAC_000144 (A0A2G7FN21)
  (2R)-2,3-dihydroxy-3-methylbutanoate = 3-methyl-2-oxobutanoate + H2O [RHEA:24809]
  (2R,3R)-2,3-dihydroxy-3-methylpentanoate = (S)-3-methyl-2-oxopentanoate + H2O [RHEA:27694]
Step 3 of 4: dihydroxy-acid dehydratase (EC 4.2.1.9). Genes: AARAC_007736 (A0A2G7FY76), AARAC_008273 (A0A2G7G6L9)
  (2R,3R)-2,3-dihydroxy-3-methylpentanoate = (S)-3-methyl-2-oxopentanoate + H2O [RHEA:27694]
  (2R)-2,3-dihydroxy-3-methylbutanoate = 3-methyl-2-oxobutanoate + H2O [RHEA:24809]

Not placed at a step:
Other members. Genes: AARAC_001392 (A0A2G7G8F8)
